Organism: Clostridium lentum. Proteins placed by automatic annotation (unreviewed entries).

Sub-pathway: D-glyceraldehyde 3-phosphate and acetaldehyde from 2-deoxy-alpha-D-ribose 1-phosphate
Step 2 of 2: deoxyribose-phosphate aldolase (EC 4.1.2.4). Genes: deoC (H8R92_02080, A0A8I0DN97)
  2-deoxy-D-ribose 5-phosphate = D-glyceraldehyde 3-phosphate + acetaldehyde [RHEA:12821]

Pathway: 2-deoxy-D-ribose 1-phosphate degradation (carbohydrate degradation) in Clostridium lentum.
